A KEGG organism pathway
Organism: Enhydra lutris kenyoni (northern sea otter) (Eukaryotes > Animals > Mammals > Carnivora)
Genes are placed on KEGG's reference pathway by orthology. The organism may not use every step.

Interactions and regulation (reference wiring, genes placed by orthology)
Key: -> activation, -| inhibition, => induced expression, =| repressed expression, --- binding, -+- dissociation, ..> indirect effect, -/- lost interaction, ... state change.
Retinoate/9-cis-Retinoic acid -/- the complex of 111155167 [RARB] + 111146039 [RXRA]/111152195 [RXRB]/111151020 [RXRG]
the complex of 111143767 [RASSF1] + 111151024 [RASSF5] -/- 111141470 [STK4]
111159871 [CDKN2A] -/- the complex of 111160230 [CDK4]/111147246 [CDK6] + 111149458 [CCND1]
the complex of 111160230 [CDK4]/111147246 [CDK6] + 111149458 [CCND1] -> 111146911 [RB1] (phosphorylation)
111159984 [KRAS] -> 111143767 [RASSF1]; 111147545 [PIK3CA_B_D] group (111147545 [PIK3CA_B_D], 111154641 [PIK3CA_B_D], 111155003 [PIK3CA_B_D], 111143470 [PIK3R1_2_3], 111143790 [PIK3R1_2_3], 111155224 [PIK3R1_2_3]); 111151941 [BRAF]/111144322 [RAF1]/111150582 [ARAF]
111143767 [RASSF1] --- 111151024 [RASSF5]
111143767 [RASSF1] -/- 111149458 [CCND1]
111147545 [PIK3CA_B_D] group -> Phosphatidylinositol-3,4,5-trisphosphate
Phosphatidylinositol-3,4,5-trisphosphate -> 111148765 [AKT]/111150885 [AKT]/111161374 [AKT]; 111156293 [PDPK1]
111156293 [PDPK1] -> 111148765 [AKT]/111150885 [AKT]/111161374 [AKT] (phosphorylation)
111148765 [AKT]/111150885 [AKT]/111161374 [AKT] -| 111149975 [BAD]; 111154673 [CASP9]; 111158279 [FOXO3] (phosphorylation)
111151941 [BRAF]/111144322 [RAF1]/111150582 [ARAF] -> 111153158 [MAP2K1]/111161815 [MAP2K2] (phosphorylation)
111153158 [MAP2K1]/111161815 [MAP2K2] -> 111142759 [ERK]/111162236 [ERK] (phosphorylation)
111142759 [ERK]/111162236 [ERK] => 111149458 [CCND1]
111141556 [transcription factor E2F1]/111154729 [transcription factor E2F2]/111138625 [transcription factor E2F3] -+- 111146911 [RB1]
111156359 [EGF] -> 111157042 [EGFR]; 111151268 [ERBB2]
111151268 [ERBB2] -> 111160411 [GRB2]; 111147545 [PIK3CA_B_D]/111154641 [PIK3CA_B_D]/111155003 [PIK3CA_B_D]
111151268 [ERBB2] -> 111141423 [PLCG1]/111152978 [PLCG2] (phosphorylation)
111160411 [GRB2] -> 111158354 [SOS]/111160889 [SOS]
111158354 [SOS]/111160889 [SOS] -> 111140316 [HRAS]/111159984 [KRAS]/111143238 [NRAS]
111140316 [HRAS]/111159984 [KRAS]/111143238 [NRAS] -> 111151941 [BRAF]/111144322 [RAF1]/111150582 [ARAF]
111141423 [PLCG1]/111152978 [PLCG2] -> Calcium cation; Diacylglycerol
Diacylglycerol -> 111158087 [PRKCA]/111162208 [PRKCB]/111139613 [PRKCG]
111158087 [PRKCA]/111162208 [PRKCB]/111139613 [PRKCG] -> 111151941 [BRAF]/111144322 [RAF1]/111150582 [ARAF]
Calcium cation -> 111158087 [PRKCA]/111162208 [PRKCB]/111139613 [PRKCG]
111147545 [PIK3CA_B_D]/111154641 [PIK3CA_B_D]/111155003 [PIK3CA_B_D] -> Phosphatidylinositol-3,4,5-trisphosphate
111157042 [EGFR] -> 111160411 [GRB2]; 111147545 [PIK3CA_B_D]/111154641 [PIK3CA_B_D]/111155003 [PIK3CA_B_D]
111157042 [EGFR] -> 111141423 [PLCG1]/111152978 [PLCG2] (phosphorylation)
111148116 [TGFA] -> 111157042 [EGFR]; 111151268 [ERBB2]
111155271 [HGF] -> 111151956 [MET]
111151956 [MET] -> 111160411 [GRB2]; 111147545 [PIK3CA_B_D]/111154641 [PIK3CA_B_D]/111155003 [PIK3CA_B_D]
111161133 [TP53] -/- 111147618 [CDKN1A]; 111143201 [GADD45]/111153625 [GADD45]/111161789 [GADD45]; 111160657 [BAX]; 111152355 [BAK]; 111150113 [DDB2]; 111148313 [POLK]
EML4/111139287 [ALK] -> 111147545 [PIK3CA_B_D]/111154641 [PIK3CA_B_D]/111155003 [PIK3CA_B_D]; 111143876 [JAK3]
EML4/111139287 [ALK] -> 111140316 [HRAS]/111159984 [KRAS]/111143238 [NRAS] (indirect effect)
111143876 [JAK3] -> 111151241 [STAT3]/111151211 [STAT5A]/111151253 [STAT5B] (phosphorylation)
111142050 [KIF5] group (111142050 [KIF5], 111155551 [KIF5], 111160138 [KIF5], 111145007 [RET]) is linked to 111140316 [HRAS]/111159984 [KRAS]/111143238 [NRAS] (relation type not given)

Genes
111147545: phosphatidylinositol 4,5-bisphosphate 3-kinase catalytic subunit alpha isoform [K00922; EC 2.7.1.153]
111154641: phosphatidylinositol 4,5-bisphosphate 3-kinase catalytic subunit delta isoform isoform X1 [K00922; EC 2.7.1.153]
111155003: LOW QUALITY PROTEIN: phosphatidylinositol 4,5-bisphosphate 3-kinase catalytic subunit beta isoform [K00922; EC 2.7.1.153]
111141423: 1-phosphatidylinositol 4,5-bisphosphate phosphodiesterase gamma-1 isoform X1 [K01116; EC 3.1.4.11]
FHIT (111144098): bis(5'-adenosyl)-triphosphatase [K01522; EC 3.6.1.29]
111160230: cyclin-dependent kinase 4 [K02089; EC 2.7.11.22]
111147246: cyclin-dependent kinase 6 [K02091; EC 2.7.11.22]
111149975: Bcl-2-antagonist of cell death [K02158]
111160657: apoptosis regulator BAX isoform X1 [K02159]
111143470: phosphoinositide-3-kinase regulatory subunit alpha/beta/delta [K02649]
111143790: phosphoinositide-3-kinase regulatory subunit alpha/beta/delta [K02649]
111155224: phosphoinositide-3-kinase regulatory subunit alpha/beta/delta [K02649]
111158087: protein kinase C alpha type isoform X1 [K02677; EC 2.7.11.13]
111140316: GTPase HRas isoform X1 [K02833]
111158354: son of sevenless [K03099]
111160889: son of sevenless [K03099]
111148313: DNA polymerase kappa [K03511; EC 2.7.7.7]
111156359: pro-epidermal growth factor isoform X1 [K04357]
111157042: epidermal growth factor receptor isoform X1 [K04361; EC 2.7.10.1]
111160411: growth factor receptor-bound protein 2 [K04364]
111151941: serine/threonine-protein kinase B-raf isoform X1 [K04365; EC 2.7.11.1]
111144322: RAF proto-oncogene serine/threonine-protein kinase isoform X1 [K04366; EC 2.7.11.1]
111153158: dual specificity mitogen-activated protein kinase kinase 1 [K04368; EC 2.7.12.2]
111161815: dual specificity mitogen-activated protein kinase kinase 2 [K04369; EC 2.7.12.2]
111142759: mitogen-activated protein kinase 1 [K04371; EC 2.7.11.24]
111162236: LOW QUALITY PROTEIN: mitogen-activated protein kinase 3 [K04371; EC 2.7.11.24]
111154673: caspase-9 isoform X1 [K04399; EC 3.4.22.62]
111143201: growth arrest and DNA damage-inducible protein GADD45 alpha isoform X1 [K04402]
111153625: growth arrest and DNA damage-inducible protein GADD45 gamma [K04402]
111161789: growth arrest and DNA damage-inducible protein GADD45 beta [K04402]
111141470: serine/threonine-protein kinase 4 [K04411]
111161133: cellular tumor antigen p53 [K04451]
111148765: RAC-alpha serine/threonine-protein kinase isoform X1 [K04456; EC 2.7.11.1]
111150885: RAC-gamma serine/threonine-protein kinase isoform X1 [K04456; EC 2.7.11.1]
111161374: RAC-beta serine/threonine-protein kinase [K04456; EC 2.7.11.1]
111149458: G1/S-specific cyclin-D1 [K04503]
111151241: signal transducer and activator of transcription 3 [K04692]
111151268: receptor tyrosine-protein kinase erbB-2 isoform X1 [K05083; EC 2.7.10.1]
111151956: hepatocyte growth factor receptor [K05099; EC 2.7.10.1]
111139287: ALK tyrosine kinase receptor [K05119; EC 2.7.10.1]
111145007: proto-oncogene tyrosine-protein kinase receptor Ret [K05126; EC 2.7.10.1]
111155271: hepatocyte growth factor isoform X1 [K05460]
111152978: 1-phosphatidylinositol 4,5-bisphosphate phosphodiesterase gamma-2 isoform X1 [K05859; EC 3.1.4.11]
111156293: 3-phosphoinositide-dependent protein kinase 1 isoform X1 [K06276; EC 2.7.11.1]
111146911: retinoblastoma-associated protein [K06618]
111138625: transcription factor E2F3 [K06620]
111159871: cyclin-dependent kinase inhibitor 2A [K06621]
111147618: cyclin-dependent kinase inhibitor 1A [K06625]
111159984: GTPase KRas isoform X1 [K07827]
111143238: GTPase NRas [K07828]
111151024: ras association domain-containing protein 5 isoform X1 [K08015]
111146039: retinoic acid receptor RXR-alpha [K08524]
111152195: retinoic acid receptor RXR-beta isoform X1 [K08525]
111151020: retinoic acid receptor RXR-gamma isoform X1 [K08526]
111155167: retinoic acid receptor beta isoform X1 [K08528]
111148116: protransforming growth factor alpha [K08774]
111150582: serine/threonine-protein kinase A-Raf isoform X1 [K08845; EC 2.7.11.1]
111154729: transcription factor E2F2 [K09389]
111158279: forkhead box protein O3 [K09408]
111143767: Ras association domain-containing protein 1 [K09850]
111150113: DNA damage-binding protein 2 isoform X1 [K10140]
111142050: kinesin heavy chain [K10396; EC 5.6.1.3]
111155551: kinesin-1 heavy chain [K10396; EC 5.6.1.3]
111160138: kinesin heavy chain isoform X1 [K10396; EC 5.6.1.3]
111143876: tyrosine-protein kinase JAK3 isoform X1 [K11218; EC 2.7.10.2]
111151211: signal transducer and activator of transcription 5A [K11223]
111151253: signal transducer and activator of transcription 5B [K11224]
111152355: bcl-2 homologous antagonist\/killer [K14021]
EML4 (111158506): echinoderm microtubule-associated protein-like 4 isoform X1 [K15420]
111141556: transcription factor E2F1 [K17454]
111162208: protein kinase C beta type isoform X1 [K19662; EC 2.7.11.13]
111139613: protein kinase C gamma type [K19663; EC 2.7.11.13]

Name of this pathway: Non-small cell lung cancer - Enhydra lutris kenyoni (northern sea otter)
KEGG pathway elk05223
Class: Human Diseases > Cancer: specific types
